One subsystem of 285080.3 (emmamglass/ProbioticsAndWomensHealth), a genome-scale metabolic model of Cellulomonas septica: 4 reactions and 2 genes.
The model file names no subsystems; reactions are grouped by the subsystem or pathway that their identifiers have in BiGG, VMH, KEGG or MetaCyc, so a group may be only a fragment of its pathway.
The model names genes by KEGG entries, such as tbh:Tbon_07320. These are probably homologs, not this organism's own genes.

reaction | equation | compartment | EC | gene rule | PMID
5,6-EET hydrolase | 5,6-DHET => 5,6-EET + H2O | cytosol | 3.3.2.10 | tbh:Tbon_07320 or sch:Sphch_3450 | -
11,12-EET hydrolase | 11,12-DHET => 11,12-EET + H2O | cytosol | 3.3.2.10 | tbh:Tbon_07320 or sch:Sphch_3450 | -
8,9-EET hydrolase | 8,9-DHET => 8,9-EET + H2O | cytosol | 3.3.2.10 | tbh:Tbon_07320 or sch:Sphch_3450 | -
14,15-EET hydrolase | 14,15-DHET => 14,15-EET + H2O | cytosol | 3.3.2.10 | tbh:Tbon_07320 or sch:Sphch_3450 | -

Genes: tbh:Tbon_07320, sch:Sphch_3450

Subsystem: Arachidonic acid metabolism